1-deoxy-D-xylulose 5-phosphate biosynthesis in Marinobacter salsuginis

Class: Metabolic intermediate biosynthesis. Proteins placed by automatic annotation (unreviewed entries).

Sub-pathway: 1-deoxy-D-xylulose 5-phosphate from D-glyceraldehyde 3-phosphate and pyruvate
Step 1 of 1: 1-deoxy-D-xylulose-5-phosphate synthase (EC 2.2.1.7). Genes: dxs (MS5N3_27930, A0A5M3PQY9)
  D-glyceraldehyde 3-phosphate + pyruvate + H(+) = 1-deoxy-D-xylulose 5-phosphate + CO2 [RHEA:12605]
